Organism: Celeribacter halophilus. Proteins placed by automatic annotation (unreviewed entries).

Sub-pathway: glutaryl-CoA from L-lysine
Step 6 of 6: dihydrolipoyllysine-residue succinyltransferase (EC 2.3.1.61). Genes: SAMN04488138_106225 (A0A1I3SJJ7)
  N(6)-[(R)-dihydrolipoyl]-L-lysyl-[protein] + succinyl-CoA = N(6)-[(R)-S(8)-succinyldihydrolipoyl]-L-lysyl-[protein] + CoA [RHEA:15213]

Pathway: L-lysine degradation via saccharopine pathway (amino-acid degradation) in Celeribacter halophilus.
